NAD Metabolism in Bergeyella zoohelcum ATCC 43767
Subsystem of EMBL GEMs Bergeyella zoohelcum ATCC 43767, a genome-scale metabolic model of Bergeyella zoohelcum ATCC 43767. It holds 6 reactions and 7 genes.
The model file names no subsystems; reactions are grouped by the subsystem or pathway that their identifiers have in BiGG, VMH, KEGG or MetaCyc, so a group may be only a fragment of its pathway.

- ATP + Deamino-NAD+ + L-Glutamine + H2O => AMP + L-Glutamate + H+ + NAD+ + Diphosphate in the cytosol. Nicotinate-mononucleotide adenylyltransferase (EC 6.3.5.1), encoded by WP_002663984.1.
- H2O + NMN => Phosphate + N Ribosylnicotinamide C11H15N2O5 in the cytosol. Nicotinamide ribonucleotide phosphohydrolase (EC 3.1.3.5), encoded by WP_002662714.1 or WP_002663109.1 or WP_002663733.1 or WP_002663734.1.
- Phosphate + N Ribosylnicotinamide C11H15N2O5 <=> H+ + Nicotinamide + Alpha-D-Ribose 1-phosphate in the cytosol. Purine nucleoside phosphorylase (EC 2.4.2.1), encoded by WP_002664554.1 or WP_034985669.1.
- H+ + Nicotinate + Alpha-D-Ribose 1-phosphate => Phosphate + Nicotinate D-ribonucleoside in the cytosol. Nucleotide phosphatase (EC 2.4.2.1), encoded by WP_002664554.1.
- ATP + Nicotinate D-ribonucleoside => ADP + H+ + Nicotinate D-ribonucleotide in the cytosol. Nicotinate D-ribonucleotide synthase (ATP) (EC 2.7.1.173), encoded by WP_002662714.1 or WP_002663734.1.
- H2O + Nicotinate D-ribonucleotide => Phosphate + Nicotinate D-ribonucleoside in the cytosol. 5'-nucleotidase (EC 3.1.3.5), encoded by WP_002663109.1 or WP_002663733.1.

Genes: WP_002663984.1, WP_002662714.1, WP_002663734.1, WP_002663109.1, WP_002663733.1, WP_002664554.1, WP_034985669.1